Organism: Arabidopsis lyrata
Source: AlyrataCyc enzyme list, placed on PMN pathways by enzyme name (computationally predicted pathway/genome database)

Reactions in order:
1. a (1→4)-β-D-xylan + n H2O => n (1->4)-β-D-xylan oligosaccharide (EC 3.2.1.8)
   enzyme: endo-1,4-beta-xylanase, encoded by AL7G17610, AL6G41800, AL7G17630, AL7G10540, AL7G17640, AL7G17650, AL3G46390, AL2G29490, AL2G17850, AL1G20750, AL7G17620
2. a (1->4)-β-D-xylan oligosaccharide + n H2O => n β-D-xylopyranose (EC 3.2.1.37)
   no enzyme is linked to this step in the database

Genes (11): AL7G17610, AL6G41800, AL7G17630, AL7G10540, AL7G17640, AL7G17650, AL3G46390, AL2G29490, AL2G17850, AL1G20750, AL7G17620

Pathway name: (1,4)-β-D-xylan degradation

Identifier: PWY-6717
Pathway class: Glycan Degradation; Xylan Degradation
Evidence in the reference record: computational

Summary (from the reference record of this pathway):
Xylan is found in the cell walls of plants and some green and red algae, and is the major constituent of hemicellulose. By far the more common type of xylan is a (1→4)-β-D-xylan, a linear polymer of β-D-xylopyranose residues linked by (1→4) glycosidic bonds. This polysaccharide backbone is often decorated by additional sugars, forming complex polymers such as arabinoxylan and glucuronoxylan. Arabinoxylans have been identified in wheat, rye, barley, oat, rice, sorghum, as well as in some other plants: pangola grass, bamboo shoots and rye grass. Glucuronoxylans and glucuronoarabinoxylans are located mainly in the secondary wall and function as an adhesive by forming covalent and non-covalent bonds with lignin, cellulose and other polymers essential to the integrity of the cell wall. Angiosperm (hardwood) glucuronoxylans also have a high rate of substitution (70–80%) by acetyl groups, at position 2 and/or 3 of the β-D-xylopyranosyl The degradation of cell wall is immensely important in industrial production as a supplement in animal feed, food and beverages, textiles, bleaching and production of biofuels. The main enzymes involved in xylan degradation are the xylanases. These enzymes are produced mainly by microorganisms that break down plant cell walls, but are also present in marine algae, protozoans, crustaceans, insects, snails and seeds of land plants [PMID 9118232]. The principle source of xylanases for the industry are filamentous fungi, since they secrete these enzymes into the medium and their xylanase levels are very high [PMID 15944805]. In recent years there has been a focus on xylanases from extremophiles that can withstand high temperatures and extreme pH found during industrial processes [PMID 21120468]. Due to the complex structure of xylan polymers, degradation requires a number of different types of enzymes working in tandem. These include endoxylanases (EC 3.2.1.8, endo-1,4-β-xylanase; EC 3.2.1.136, glucuronoarabinoxylan endo-1,4-β-xylanase), β-xylosidases (EC 3.2.1.156, oligosaccharide reducing-end xylanase; EC 3.2.1.37, xylan 1,4-β-xylosidase), ferulate esterases (EC 3.1.1.73), acetylxylan esterases (EC 3.1.1.72), α-glucuronidases (EC 3.2.1.139), arabinases (EC 3.2.1.99 and arabinofuranosidases (EC 3.2.1.55).
